4-aminobutanoate degradation in Spheniscus mendiculus

Class: Amino-acid degradation. Proteins placed by automatic annotation (unreviewed entries).

Member: succinate-semialdehyde dehydrogenase (NAD(+)) (EC 1.2.1.24); succinate-semialdehyde dehydrogenase [NAD(P)(+)] (EC 1.2.1.16). Genes: Aldh5a1 (FQV24_0009432, A0A8J4IJQ7)
  succinate semialdehyde + NAD(+) + H2O = succinate + NADH + 2 H(+) [RHEA:13217]
